A KEGG organism pathway
Organism: Paracoccus yeei (Prokaryotes > Bacteria > Alphaproteobacteria > Paracoccus)
Derived from the reference map by orthology, which does not show that the pathway is active here.

Reaction sequence 1 (genes listed for only part of it):
1) GTP => 2,5-Diamino-6-(5-phospho-D-ribosylamino)pyrimidin-4(3H)-one. GTP + 4 H2O <=> Formate + 2,5-Diamino-6-(5-phospho-D-ribosylamino)pyrimidin-4(3H)-one + 2 Orthophosphate (R00425, EC 3.5.4.25). Catalysed by GTP cyclohydrolase II: ribA (A6J80_08955); 3,4-dihydroxy 2-butanone 4-phosphate synthase / GTP cyclohydrolase II: ribB (A6J80_20020).
2) 2,5-Diamino-6-(5-phospho-D-ribosylamino)pyrimidin-4(3H)-one => 5-Amino-6-(5'-phosphoribosylamino)uracil. 2,5-Diamino-6-(5-phospho-D-ribosylamino)pyrimidin-4(3H)-one + H2O <=> 5-Amino-6-(5'-phosphoribosylamino)uracil + Ammonia (R03459, EC 3.5.4.26). Catalysed by diaminohydroxyphosphoribosylaminopyrimidine deaminase / 5-amino-6-(5-phosphoribosylamino)uracil reductase: ribD (A6J80_20045).
3) 5-Amino-6-(5'-phosphoribosylamino)uracil => 5-Amino-6-(5'-phospho-D-ribitylamino)uracil. 5-Amino-6-(5'-phospho-D-ribitylamino)uracil + NADP+ <=> 5-Amino-6-(5'-phosphoribosylamino)uracil + NADPH + H+ (R03458, EC 1.1.1.193). Catalysed by diaminohydroxyphosphoribosylaminopyrimidine deaminase / 5-amino-6-(5-phosphoribosylamino)uracil reductase: ribD.
4) 5-Amino-6-(5'-phospho-D-ribitylamino)uracil => 5-Amino-6-(1-D-ribitylamino)uracil. Reaction R07280. No gene is listed for this step.
5) New starting compound: D-Ribulose 5-phosphate => L-3,4-Dihydroxybutan-2-one 4-phosphate. D-Ribulose 5-phosphate <=> L-3,4-Dihydroxybutan-2-one 4-phosphate + Formate (R07281, EC 4.1.99.12). Catalysed by 3,4-dihydroxy 2-butanone 4-phosphate synthase / GTP cyclohydrolase II: ribB.
6) 5-Amino-6-(1-D-ribitylamino)uracil + L-3,4-Dihydroxybutan-2-one 4-phosphate => 6,7-Dimethyl-8-(D-ribityl)lumazine. 5-Amino-6-(1-D-ribitylamino)uracil + L-3,4-Dihydroxybutan-2-one 4-phosphate <=> 6,7-Dimethyl-8-(D-ribityl)lumazine + 2 H2O + Orthophosphate (R04457, EC 2.5.1.78). Catalysed by 6,7-dimethyl-8-ribityllumazine synthase: A6J80_20015.
7) 6,7-Dimethyl-8-(D-ribityl)lumazine => Riboflavin. 2 6,7-Dimethyl-8-(D-ribityl)lumazine <=> Riboflavin + 5-Amino-6-(1-D-ribitylamino)uracil (R00066, EC 2.5.1.9). Catalysed by riboflavin synthase: A6J80_20025.
8) Riboflavin => FMN. ATP + Riboflavin <=> ADP + FMN (R00549, EC 2.7.1.26). Catalysed by riboflavin kinase / FMN adenylyltransferase: A6J80_01465, A6J80_02650.
9) FMN => FAD. ATP + FMN <=> Diphosphate + FAD (R00161, EC 2.7.7.2). Catalysed by riboflavin kinase / FMN adenylyltransferase: A6J80_01465, A6J80_02650.

Further reactions:
- Dimethylallyl phosphate + Reduced FMN => Prenylated FMNH2. Dimethylallyl phosphate + Reduced FMN <=> Prenylated FMNH2 + Orthophosphate (R11225, EC 2.5.1.129). Catalysed by flavin prenyltransferase: A6J80_02160.
- FMN => Reduced FMN. Reduced FMN + NADP+ <=> FMN + NADPH + H+ (R05706, EC 1.5.1.38). Catalysed by FMN reductase: A6J80_00490.

Name of this pathway: Riboflavin metabolism - Paracoccus yeei
KEGG pathway pye00740
Class: Metabolism > Metabolism of cofactors and vitamins
